Organism: Arabidopsis thaliana
Source: MapMan bin assignment (Mercator4 X4, Ensembl Plants 39)

Genes assigned to this bin (2):
- AT4G05590 (pyruvate carrier-like protein)
- AT4G14695 (Uncharacterized protein family (UPF0041))

MapMan bin: Solute transport > carrier-mediated transport > MPC pyruvate carrier complex > MPC2 component
Identifier: 24.2.23.2
Parent bin: Solute transport > carrier-mediated transport > MPC pyruvate carrier complex
